Pathway: Phagosome - Aureococcus anophagefferens
KEGG pathway aaf04145
Organism: Aureococcus anophagefferens (Eukaryotes > Protists > Stramenopiles > Pelagophytes)
Derived from the reference map by orthology, which does not show that the pathway is active here.
Class: Cellular Processes > Transport and catabolism

Interactions and regulation (reference wiring, genes placed by orthology):
  Key: -> activation, -| inhibition, => induced expression, =| repressed expression, --- binding, -+- dissociation, ..> indirect effect, -/- lost interaction, ... state change.
  AURANDRAFT_24921 [RAB7A]/AURANDRAFT_39255 [RAB7A]/AURANDRAFT_59604 [RAB7A] --- the complex of AURANDRAFT_59731 [TUBA] group (AURANDRAFT_59731 [TUBA], AURANDRAFT_59775 [TUBA], AURANDRAFT_59816 [TUBA], AURANDRAFT_59966 [TUBA], AURANDRAFT_60117 [TUBA], AURANDRAFT_60342 [TUBA]) + AURANDRAFT_24699 [TUBB] group (AURANDRAFT_24699 [TUBB], AURANDRAFT_25908 [TUBB], AURANDRAFT_29718 [TUBB], AURANDRAFT_71566 [TUBB])
  AURANDRAFT_59731 [TUBA] group --- AURANDRAFT_24699 [TUBB] group

Genes:
  AURANDRAFT_24013: hypothetical protein [K08517]
  AURANDRAFT_55091: hypothetical protein [K07888, K07889]
  AURANDRAFT_37110: hypothetical protein [K02145; EC 7.1.2.2]
  AURANDRAFT_63073: hypothetical protein [K02147]
  AURANDRAFT_61211: hypothetical protein [K02148]
  AURANDRAFT_32568: hypothetical protein [K02149]
  AURANDRAFT_19726: hypothetical protein [K02151]
  AURANDRAFT_53354: hypothetical protein [K02154]
  AURANDRAFT_59824: hypothetical protein [K02146]
  AURANDRAFT_32575: hypothetical protein [K02155]
  AURANDRAFT_30346: hypothetical protein [K03661]
  AURANDRAFT_24921: hypothetical protein [K07897; EC 3.6.5.2]
  AURANDRAFT_39255: hypothetical protein [K07897; EC 3.6.5.2]
  AURANDRAFT_59604: hypothetical protein [K07897; EC 3.6.5.2]
  AURANDRAFT_59731: alpha-tubulin 4 [K07374]
  AURANDRAFT_59775: tubulin alpha-2 chain [K07374]
  AURANDRAFT_59816: tubulin alpha-2 chain [K07374]
  AURANDRAFT_59966: tubulin alpha-2 chain [K07374]
  AURANDRAFT_60117: tubulin alpha-2 chain [K07374]
  AURANDRAFT_60342: tubulin alpha-2 chain [K07374]
  AURANDRAFT_24699: tubulin beta chain [K07375]
  AURANDRAFT_25908: tubulin beta chain [K07375]
  AURANDRAFT_29718: tubulin beta chain [K07375]
  AURANDRAFT_71566: hypothetical protein [K07375]
  AURANDRAFT_54488: hypothetical protein [K00921; EC 2.7.1.150]
  AURANDRAFT_67775: hypothetical protein [K00921; EC 2.7.1.150]
  AURANDRAFT_11974: hypothetical protein [K01365; EC 3.4.22.15]
  AURANDRAFT_22037: hypothetical protein [K01365; EC 3.4.22.15]
  AURANDRAFT_31776: hypothetical protein [K01365; EC 3.4.22.15]
  AURANDRAFT_54023: hypothetical protein [K01365; EC 3.4.22.15]
  AURANDRAFT_59482: hypothetical protein [K01365; EC 3.4.22.15]
  AURANDRAFT_70223: hypothetical protein [K10956]
  AURANDRAFT_17697: hypothetical protein [K09481]
  AURANDRAFT_25829: hypothetical protein [K07342]
  CRT1 (AURANDRAFT_59886): putative calreticulin precursor, calnexin [K08057]
  AURANDRAFT_1561: hypothetical protein [K08054]
  AURANDRAFT_70159: hypothetical protein [K04392]
